Fatty acids biosynthesis in Thermogutta terrifontis R1

Genome GCF_002277955.1 (Planctomycetota); 11 of 15 orthologous groups present.

- AccB, Biotin carboxyl carrier protein (COG0511): THTE_RS03820 (WP_095414184.1, 188 aa)
- AccD, Acetyl-CoA carboxylase beta subunit (COG0777; EC 6.4.1.2): THTE_RS00335 (WP_095413553.1, 291 aa)
  hydrogencarbonate + acetyl-CoA + ATP = malonyl-CoA + ADP + phosphate + H(+)
- FabD, Malonyl CoA-acyl carrier protein transacylase (COG0331; EC 2.3.1.39): THTE_RS10100 (WP_095415325.1, 302 aa)
  holo-[ACP] + malonyl-CoA = malonyl-[ACP] + CoA
- FabH, 3-oxoacyl-[acyl-carrier-protein] synthase III (COG0332; EC 2.3.1.41;EC 2.3.1.180): THTE_RS06655 (WP_095414694.1, 345 aa)
  a fatty acyl-[ACP] + malonyl-[ACP] + H(+) = a 3-oxoacyl-[ACP] + holo-[ACP] + CO2; malonyl-[ACP] + acetyl-CoA + H(+) = 3-oxobutanoyl-[ACP] + CO2 + CoA
- FabG, 3-oxoacyl-[acyl-carrier-protein] reductase (COG1028; EC 1.1.1.100): THTE_RS03070 (WP_095414059.1, 256 aa), THTE_RS06830 (WP_095414726.1, 251 aa), THTE_RS08605 (WP_095415047.1, 262 aa), THTE_RS10105 (WP_095415326.1, 257 aa), THTE_RS10265 (WP_237260117.1, 273 aa), THTE_RS11960 (WP_095415656.1, 238 aa), THTE_RS13895 (WP_095415991.1, 252 aa)
  a (3R)-hydroxyacyl-[ACP] + NADP(+) = a 3-oxoacyl-[ACP] + NADPH + H(+)
- FabA, 3-hydroxymyristoyl/3-hydroxydecanoyl-[acyl carrier protein] dehydratase (COG0764; EC 4.2.1.59): THTE_RS12685 (WP_095415779.1, 179 aa), THTE_RS13885 (WP_095415989.1, 169 aa), THTE_RS13900 (WP_095415992.1, 186 aa)
  a (3R)-hydroxyacyl-[ACP] = a (2E)-enoyl-[ACP] + H2O
- FabI, Enoyl-[acyl-carrier-protein] reductase (COG0623; EC 1.3.1.9): THTE_RS07535 (WP_095414851.1, 256 aa)
  a 2,3-saturated acyl-[ACP] + NAD(+) = a (2E)-enoyl-[ACP] + NADH + H(+)
- FabB, 3-oxoacyl-[acyl-carrier-protein] synthase (COG0304; EC 2.3.1.41): THTE_RS05045 (WP_095414410.1, 423 aa), THTE_RS08245 (WP_168175814.1, 418 aa), THTE_RS09340 (WP_095415186.1, 437 aa), THTE_RS10115 (WP_095415327.1, 415 aa), THTE_RS13880 (WP_095415988.1, 427 aa)
  a fatty acyl-[ACP] + malonyl-[ACP] + H(+) = a 3-oxoacyl-[ACP] + holo-[ACP] + CO2
- FadB, 3-hydroxyacyl-CoA dehydrogenase (COG1250; EC 1.1.1.35): THTE_RS12045 (WP_095415673.1, 463 aa)
  a (3S)-3-hydroxyacyl-CoA + NAD(+) = a 3-oxoacyl-CoA + NADH + H(+)
- CaiA, Acyl-CoA dehydrogenase (COG1960; EC 1.3.99.-): THTE_RS07540 (WP_095414852.1, 580 aa)
- AcpP, Acyl carrier protein (COG0236): THTE_RS10110 (WP_095416849.1, 90 aa), THTE_RS13890 (WP_095415990.1, 135 aa), THTE_RS18450 (WP_168175851.1, 1182 aa)
Not found in this genome: AccA (COG0825), AccC (COG0439), PaaJ (COG0183), CaiD (COG1024)
